XMP biosynthesis via de novo pathway in Comamonas serinivorans

Class: Purine metabolism. Proteins placed by automatic annotation (unreviewed entries).

Sub-pathway: XMP from IMP
Step 1 of 1: IMP dehydrogenase (EC 1.1.1.205). Genes: guaB (CCO03_10855, A0A1Y0ENA3)
  IMP + NAD(+) + H2O = XMP + NADH + H(+) [RHEA:11708]
